Organism: Cyanidioschyzon merolae
Source: MapMan bin assignment (Mercator4 X4, Ensembl Plants 39)

Genes assigned to this bin (1):
- CYME_CME119C (cyclin dependent kinase, A-type)

MapMan bin: Cell cycle > regulation > cyclin-dependent kinase complex > CDKA catalytic component
Identifier: 13.1.2.1
Parent bin: Cell cycle > regulation > cyclin-dependent kinase complex
